Coenzyme F420 biosynthesis in Micromonospora viridifaciens

Class: Cofactor biosynthesis. Proteins placed by automatic annotation (unreviewed entries).

Member: phosphoenolpyruvate guanylyltransferase (EC 2.7.7.105). Genes: fbiD (GA0074695_5638, A0A1C4ZIT8)
  phosphoenolpyruvate + GTP + H(+) = enolpyruvoyl-2-diphospho-5'-guanosine + diphosphate [RHEA:30519]
